Pathway: Nicotinate and nicotinamide metabolism - Richelia sinica
KEGG pathway rsin00760
Organism: Richelia sinica (Prokaryotes > Bacteria > Cyanobacteriota > Richelia)
Genes are placed on KEGG's reference pathway by orthology. The organism may not use every step.
Only part of this genome's gene assignments is listed here.
Class: Metabolism > Metabolism of cofactors and vitamins

NAD biosynthesis, aspartate => quinolinate => NAD (module M00115, complete in this genome)
Step 1: L-Aspartate => Iminoaspartate. L-Aspartate + Oxygen <=> Iminoaspartate + Hydrogen peroxide (R00481, EC 1.4.3.16). Catalysed by L-aspartate oxidase: B6N60_04208.
Step 2: Iminoaspartate => Quinolinate. Quinolinate + 2 H2O + Orthophosphate <=> Iminoaspartate + Glycerone phosphate (R04292, EC 2.5.1.72). Catalysed by quinolinate synthase: B6N60_00147.
Step 3: Quinolinate => Nicotinate D-ribonucleotide. Nicotinate D-ribonucleotide + Diphosphate + CO2 <=> Quinolinate + 5-Phospho-alpha-D-ribose 1-diphosphate (R03348, EC 2.4.2.19). Catalysed by nicotinate-nucleotide pyrophosphorylase (carboxylating): B6N60_04726.
Step 4: Nicotinate D-ribonucleotide <=> Deamino-NAD+. ATP + Nicotinate D-ribonucleotide <=> Diphosphate + Deamino-NAD+ (R03005, EC 2.7.7.18). Catalysed by nicotinate-nucleotide adenylyltransferase: B6N60_00052, B6N60_04278.
Step 5: Deamino-NAD+ => NAD+. ATP + Deamino-NAD+ + L-Glutamine + H2O <=> AMP + Diphosphate + NAD+ + L-Glutamate (R00257, EC 6.3.5.1). Catalysed by NAD+ synthase (glutamine-hydrolysing): B6N60_00055.

Further reactions
- Succinate semialdehyde => Succinate. Succinate semialdehyde + NAD+ + H2O <=> Succinate + NADH + H+ (R00713, EC 1.2.1.16). Catalysed by succinate-semialdehyde dehydrogenase / glutarate-semialdehyde dehydrogenase: B6N60_04014.
- Succinate semialdehyde => Succinate. Succinate semialdehyde + NADP+ + H2O <=> Succinate + NADPH + H+ (R00714, EC 1.2.1.16, 1.2.1.79). Catalysed by succinate-semialdehyde dehydrogenase / glutarate-semialdehyde dehydrogenase: B6N60_04014.
- Nicotinate D-ribonucleotide <=> Nicotinate. Nicotinate D-ribonucleotide + Diphosphate + ADP + Orthophosphate <=> Nicotinate + 5-Phospho-alpha-D-ribose 1-diphosphate + ATP + H2O + H+ (R01724, EC 6.3.4.21). Catalysed by nicotinate phosphoribosyltransferase: B6N60_00051.
- Nicotinate D-ribonucleotide => Nicotinate D-ribonucleoside. Nicotinate D-ribonucleotide + H2O <=> Nicotinate D-ribonucleoside + Orthophosphate (R03346, EC 3.1.3.5). Catalysed by 5'/3'-nucleotidase: B6N60_00193, B6N60_03333.
- Nicotinamide D-ribonucleotide <=> NAD+. ATP + Nicotinamide D-ribonucleotide <=> Diphosphate + NAD+ (R00137, EC 2.7.7.18). Catalysed by nicotinate-nucleotide adenylyltransferase: B6N60_00052, B6N60_04278.
- NAD+ => NADP+. ATP + NAD+ <=> ADP + NADP+ (R00104, EC 2.7.1.23). Catalysed by NAD+ kinase: B6N60_01319, B6N60_03195.
- NAD+ <=> NADP+. NADPH + NAD+ + H+ <=> NADP+ + NADH + H+ (R13176, EC 7.1.1.1). Catalysed by proton-translocating NAD(P)+ transhydrogenase subunit alpha: B6N60_01250, B6N60_01251; proton-translocating NAD(P)+ transhydrogenase subunit beta: B6N60_01249.
- Nicotinamide D-ribonucleotide => Nicotinamide-beta-riboside. Nicotinamide D-ribonucleotide + H2O <=> Nicotinamide-beta-riboside + Orthophosphate (R02323, EC 3.1.3.5). Catalysed by 5'/3'-nucleotidase: B6N60_00193, B6N60_03333.

Modules complete in this genome
- NAD biosynthesis, aspartate => quinolinate => NAD (M00115)
